# Phosphonate and phosphinate metabolism - Pseudosulfitobacter sp. DSM 107133
KEGG pathway psdm00440
Organism: Pseudosulfitobacter sp. DSM 107133
Derived from the reference map by orthology, which does not show that the pathway is active here.
Only part of this genome's gene assignments is listed here.
Class: Metabolism > Metabolism of other amino acids

## Reactions
Methylphosphonate => alpha-D-Ribose 1-methylphosphonate 5-triphosphate. ATP + Methylphosphonate <=> alpha-D-Ribose 1-methylphosphonate 5-triphosphate + Adenine (R10185, EC 2.7.8.37). Catalysed by alpha-D-ribose 1-methylphosphonate 5-triphosphate synthase subunit PhnH: phnH (DSM107133_00899); alpha-D-ribose 1-methylphosphonate 5-triphosphate synthase subunit PhnG: phnG (DSM107133_00900).
alpha-D-Ribose 1-methylphosphonate 5-triphosphate => alpha-D-Ribose 1-methylphosphonate 5-phosphate. alpha-D-Ribose 1-methylphosphonate 5-triphosphate + H2O <=> alpha-D-Ribose 1-methylphosphonate 5-phosphate + Diphosphate (R10186, EC 3.6.1.63). Catalysed by alpha-D-ribose 1-methylphosphonate 5-triphosphate diphosphatase: phnM_1 (DSM107133_00893).
